# Prupe.3G186100 targets

Organism: Prunus persica
Source: PlantRegMap
Method: promoter scan with the factor's binding motif, no further support

Genes with the motif in their promoter (467):
Prupe.1G410500, Prupe.2G026000, Prupe.7G083500, Prupe.2G249200, Prupe.8G255400, Prupe.1G388200, Prupe.7G102000, Prupe.7G139600, Prupe.2G055100, Prupe.1G285800, Prupe.8G261000, Prupe.3G291600, Prupe.5G150000, Prupe.6G257800, Prupe.3G249400, Prupe.1G075000, Prupe.7G110300, Prupe.7G019600, Prupe.8G252200, Prupe.3G085800, Prupe.6G069200, Prupe.1G486800, Prupe.7G059200, Prupe.2G255600, Prupe.6G343400,
Prupe.1G350000, Prupe.1G138200, Prupe.4G266200, Prupe.5G022100, Prupe.8G013000, Prupe.7G006000, Prupe.8G030300, Prupe.5G117000, Prupe.4G283600, Prupe.1G186800, Prupe.3G052600, Prupe.1G311200, Prupe.4G044400, Prupe.5G026100, Prupe.7G031600, Prupe.1G460700, Prupe.5G055500, Prupe.7G038200, Prupe.3G269400, Prupe.2G223500, Prupe.3G284000, Prupe.4G147200, Prupe.8G106500, Prupe.4G048900, Prupe.2G205300,
Prupe.1G451400, Prupe.8G089400, Prupe.2G115200, Prupe.1G400900, Prupe.2G156400, Prupe.6G162900, Prupe.6G326800, Prupe.2G077500, Prupe.6G156300, Prupe.8G125100, Prupe.1G045900, Prupe.7G217500, Prupe.6G297200, Prupe.6G123100, Prupe.6G291200, Prupe.6G282200, Prupe.5G089200, Prupe.6G152100, Prupe.7G210900, Prupe.2G316400, Prupe.4G230500, Prupe.2G062700, Prupe.5G045600, Prupe.4G089800, Prupe.3G233700,
Prupe.5G009300, Prupe.6G110400, Prupe.2G105800, Prupe.4G075300, Prupe.1G401800, Prupe.4G250500, Prupe.1G379700, Prupe.8G091000, Prupe.4G287100, Prupe.6G196000, Prupe.4G250300, Prupe.4G059200, Prupe.6G255000, Prupe.7G243700, Prupe.1G219100, Prupe.2G050200, Prupe.2G194000, Prupe.8G256400, Prupe.2G197100, Prupe.6G096000, Prupe.1G213700, Prupe.7G270500, Prupe.3G050200, Prupe.2G229300, Prupe.1G587900,
Prupe.4G050200, Prupe.4G097700, Prupe.2G043300, Prupe.1G568400, Prupe.2G114900, Prupe.1G039300, Prupe.3G038400, Prupe.4G047200, Prupe.4G088000, Prupe.2G324200, Prupe.7G082000, Prupe.5G185100, Prupe.7G055700, Prupe.3G179200, Prupe.4G131500, Prupe.7G050500, Prupe.8G075000, Prupe.8G078400, Prupe.6G309800, Prupe.3G226700, Prupe.1G013200, Prupe.5G050100, Prupe.6G295000, Prupe.6G347400, Prupe.2G150600,
Prupe.3G093600, Prupe.1G513000, Prupe.6G241900, Prupe.3G212600, Prupe.3G020600, Prupe.3G077800, Prupe.1G554600, Prupe.3G181700, Prupe.2G254300, Prupe.3G162800, Prupe.5G136300, Prupe.7G237000, Prupe.3G140300, Prupe.7G220500, Prupe.2G218200, Prupe.4G081800, Prupe.5G242300, Prupe.5G232100, Prupe.1G393800, Prupe.7G081900, Prupe.2G238000, Prupe.2G257700, Prupe.8G172400, Prupe.1G434600, Prupe.4G184900,
Prupe.1G443300, Prupe.2G310400, Prupe.4G061000, Prupe.5G070100, Prupe.1G423700, Prupe.6G318700, Prupe.8G265600, Prupe.1G139000, Prupe.8G187600, Prupe.2G181100, Prupe.3G240600, Prupe.8G113800, Prupe.3G010000, Prupe.6G003300, Prupe.7G085300, Prupe.2G117700, Prupe.6G280600, Prupe.6G100200, Prupe.1G465500, Prupe.3G081300, Prupe.4G198300, Prupe.4G236400, Prupe.1G414200, Prupe.1G305300, Prupe.2G316300,
Prupe.4G029400, Prupe.1G138300, Prupe.6G137000, Prupe.1G333900, Prupe.4G285700, Prupe.2G329700, Prupe.1G209000, Prupe.6G199400, Prupe.7G237700, Prupe.6G004700, Prupe.2G032200, Prupe.1G213800, Prupe.2G229200, Prupe.3G119400, Prupe.1G337000, Prupe.1G030500, Prupe.4G031300, Prupe.7G238900, Prupe.6G204100, Prupe.1G150300, Prupe.8G222000, Prupe.1G272800, Prupe.1G067600, Prupe.8G134300, Prupe.1G271800,
Prupe.7G248400, Prupe.5G064400, Prupe.4G089900, Prupe.3G210900, Prupe.7G069700, Prupe.1G081100, Prupe.3G199900, Prupe.2G280800, Prupe.7G148200, Prupe.4G131600, Prupe.8G165500, Prupe.4G069200, Prupe.2G201800, Prupe.1G039500, Prupe.6G322600, Prupe.4G047100, Prupe.6G021300, Prupe.8G018600, Prupe.1G181200, Prupe.6G083000, Prupe.7G150400, Prupe.7G235300, Prupe.1G368900, Prupe.8G195500, Prupe.4G204700,
Prupe.7G185300, Prupe.7G035100, Prupe.6G027400, Prupe.1G574700, Prupe.7G014800, Prupe.7G041600, Prupe.2G065900, Prupe.7G267200, Prupe.8G177800, Prupe.3G297900, Prupe.5G100400, Prupe.7G027100, Prupe.1G374900, Prupe.4G282200, Prupe.1G193500, Prupe.6G059000, Prupe.6G142400, Prupe.1G263400, Prupe.1G255900, Prupe.5G058100, Prupe.8G076300, Prupe.5G158100, Prupe.4G020400, Prupe.5G209800, Prupe.1G357600,
Prupe.8G046300, Prupe.1G465300, Prupe.5G175700, Prupe.3G281100, Prupe.6G265700, Prupe.5G038900, Prupe.3G311500, Prupe.3G199000, Prupe.1G309400, Prupe.6G127000, Prupe.8G074900, Prupe.6G359800, Prupe.3G160600, Prupe.2G280500, Prupe.8G161100, Prupe.1G378400, Prupe.2G051300, Prupe.5G201500, Prupe.8G244700, Prupe.6G221200, Prupe.6G038700, Prupe.7G227600, Prupe.8G212000, Prupe.2G149500, Prupe.6G337600,
Prupe.8G250900, Prupe.6G229800, Prupe.6G135500, Prupe.6G006900, Prupe.3G289900, Prupe.5G145400, Prupe.1G570400, Prupe.8G159500, Prupe.1G242800, Prupe.4G088900, Prupe.6G365700, Prupe.1G570300, Prupe.8G241700, Prupe.7G123700, Prupe.1G227400, Prupe.1G210000, Prupe.8G041900, Prupe.6G092900, Prupe.6G168000, Prupe.1G152000, Prupe.1G070400, Prupe.8G122400, Prupe.3G100500, Prupe.2G152400, Prupe.3G184500,
Prupe.1G021100, Prupe.2G214000, Prupe.1G311100, Prupe.4G242300, Prupe.1G026000, Prupe.8G123800, Prupe.2G044100, Prupe.8G270700, Prupe.8G261200, Prupe.1G376500, Prupe.2G265300, Prupe.6G078500, Prupe.5G232300, Prupe.2G224800, Prupe.6G047900, Prupe.2G141300, Prupe.3G109000, Prupe.3G159400, Prupe.6G254100, Prupe.1G039000, Prupe.7G235700, Prupe.1G052100, Prupe.3G109500, Prupe.1G098200, Prupe.6G288000,
Prupe.6G267600, Prupe.4G289400, Prupe.2G227000, Prupe.2G036500, Prupe.1G369900, Prupe.4G177400, Prupe.6G334900, Prupe.7G208200, Prupe.7G037700, Prupe.1G430000, Prupe.1G585900, Prupe.1G222100, Prupe.6G315500, Prupe.2G170300, Prupe.7G134500, Prupe.1G433900, Prupe.3G169700, Prupe.5G100700, Prupe.7G250500, Prupe.3G261200, Prupe.1G498900, Prupe.1G499400, Prupe.6G063300, Prupe.1G411800, Prupe.5G032900,
Prupe.7G001700, Prupe.1G210100, Prupe.7G226200, Prupe.2G210800, Prupe.6G225800, Prupe.8G069400, Prupe.7G179900, Prupe.5G214400, Prupe.2G182300, Prupe.6G303300, Prupe.4G067300, Prupe.4G172800, Prupe.4G267200, Prupe.8G247200, Prupe.8G145900, Prupe.1G038500, Prupe.3G056800, Prupe.1G430900, Prupe.8G052100, Prupe.3G081400, Prupe.6G280800, Prupe.4G053400, Prupe.5G041100, Prupe.7G122400, Prupe.1G203800,
Prupe.1G309500, Prupe.1G466100, Prupe.8G155100, Prupe.6G075600, Prupe.6G015300, Prupe.1G413800, Prupe.4G164900, Prupe.5G181800, Prupe.1G454000, Prupe.2G315400, Prupe.1G059300, Prupe.2G289300, Prupe.3G117000, Prupe.1G204200, Prupe.3G305200, Prupe.5G027900, Prupe.4G082300, Prupe.1G286600, Prupe.4G257900, Prupe.3G270000, Prupe.4G191800, Prupe.6G011800, Prupe.1G104300, Prupe.2G003100, Prupe.3G109600,
Prupe.4G187200, Prupe.1G272700, Prupe.1G008300, Prupe.7G257400, Prupe.2G277800, Prupe.1G530400, Prupe.5G050400, Prupe.1G415000, Prupe.1G551300, Prupe.8G269300, Prupe.7G010600, Prupe.8G107500, Prupe.4G148900, Prupe.6G155700, Prupe.3G095900, Prupe.2G132200, Prupe.3G240400, Prupe.7G103700, Prupe.4G279300, Prupe.7G007400, Prupe.5G099000, Prupe.4G246900, Prupe.4G015100, Prupe.3G013900, Prupe.2G138400,
Prupe.7G049600, Prupe.8G129500, Prupe.2G179600, Prupe.3G130300, Prupe.1G535700, Prupe.8G088400, Prupe.3G190100, Prupe.3G162700, Prupe.1G020200, Prupe.8G020300, Prupe.2G322700, Prupe.7G245600, Prupe.4G009400, Prupe.6G159800, Prupe.8G062200, Prupe.8G076500, Prupe.1G338100, Prupe.6G084100, Prupe.5G029200, Prupe.6G249200, Prupe.3G267100, Prupe.1G454300, Prupe.6G205000, Prupe.2G079800, Prupe.5G041000,
Prupe.8G129400, Prupe.7G244700, Prupe.3G232800, Prupe.3G310500, Prupe.2G154500, Prupe.7G068100, Prupe.8G119900, Prupe.1G357500, Prupe.1G540900, Prupe.4G228200, Prupe.6G122400, Prupe.7G209600, Prupe.7G116900, Prupe.1G543900, Prupe.6G234200, Prupe.4G070400, Prupe.7G118000
